Cellular respiration > oxidative phosphorylation > NADH dehydrogenase complex > module P (proton translocation) > component ND4/NQO13
Cucumis sativus, MapMan bin assignment (MapMan store resource 536)

Identifier: 2.4.1.3.4
Parent bin: Cellular respiration > oxidative phosphorylation > NADH dehydrogenase complex > module P (proton translocation)

Genes assigned to this bin (1):
- yp_004849354.1
